# Multi-process regulation > calcium-dependent signalling > CBL-CIPK calcium sensor and kinase complex > CBL-dependent protein kinase (CIPK)

Organism: Oryza sativa Kitaake
Source: MapMan bin assignment (PLAZA 5.0)

Genes assigned to this bin (34):
OsKitaake07g279200, OsKitaake05g070700, OsKitaake08g167200, OsKitaake01g197500, OsKitaake06g208200, OsKitaake02g061300, OsKitaake02g048600, OsKitaake11g020300, OsKitaake12g010200, OsKitaake01g383600, OsKitaake07g034500, OsKitaake07g273800, OsKitaake03g172000, OsKitaake01g133200, OsKitaake01g332700, OsKitaake01g075500, OsKitaake03g265200, OsKitaake05g205500, OsKitaake03g158200, OsKitaake06g180300, OsKitaake09g100800, OsKitaake05g225400, OsKitaake12g024600, OsKitaake05g120600, OsKitaake01g332600,
OsKitaake01g075300, OsKitaake05g026800, OsKitaake05g119600, OsKitaake09g100700, OsKitaake11g006500, OsKitaake07g273700, OsKitaake07g243900, OsKitaake12g202600, OsKitaake03g022700

Identifier: 27.7.6.2
Parent bin: Multi-process regulation > calcium-dependent signalling > CBL-CIPK calcium sensor and kinase complex
